One subsystem of EMBL GEMs Paenibacillus naphthalenovorans 32O Y, a genome-scale metabolic model of Paenibacillus naphthalenovorans 32O Y: 6 reactions and 9 genes.
The model file names no subsystems; reactions are grouped by the subsystem or pathway that their identifiers have in BiGG, VMH, KEGG or MetaCyc, so a group may be only a fragment of its pathway.

reaction | equation | compartment | EC | gene rule | PMID
Alanine racemase | L-Alanine ⇌ D-Alanine | cytosol | 5.1.1.1 | WP_062409085.1 or WP_062409894.1 | -
L-alanine transaminase | 2-Oxoglutarate + L-Alanine ⇌ L-Glutamate + Pyruvate | cytosol | 2.6.1.2 | WP_062409421.1 or WP_062409433.1 | -
Aspartate transaminase | 2-Oxoglutarate + L-Aspartate ⇌ L-Glutamate + Oxaloacetate | cytosol | 2.6.1.1 | WP_062409371.1 or WP_062409421.1 | -
Asparagine synthase (glutamine-hydrolysing) | L-Aspartate + ATP + L-Glutamine + H2O → AMP + L-Asparagine + L-Glutamate + H+ + Diphosphate | cytosol | 6.3.5.4 | WP_054817070.1 or WP_062409275.1 | -
L-aspartate oxidase | L-Aspartate + H2O + O2 → Hydrogen peroxide + Ammonium + Oxaloacetate | cytosol | 1.4.3.2 | WP_062407323.1 | -
L-aspartase | L-Aspartate → Fumarate + Ammonium | cytosol | 4.3.1.1 | WP_054819083.1 | -

Subsystem: Alanine and Aspartate Metabolism